Sec pathway in Vibrio parahaemolyticus RIMD 2210633 RIMD 2210633 sub RIMD 2210633

Genome GCF_000196095.1 (Gammaproteobacteria); 8 of 9 orthologous groups present.

- SecA, Preprotein translocase subunit SecA (COG0653): VP_RS02230 (WP_005461206.1, 908 aa)
- SecB, Preprotein translocase subunit SecB (COG1952): VP_RS13940 (WP_005456911.1, 154 aa)
- SecE, Preprotein translocase subunit SecE (COG0690): VP_RS14445 (WP_005384680.1, 126 aa)
- SecG, Protein translocase subunit SecG (COG1314): VP_RS11940 (WP_005481580.1, 112 aa)
- SecY, Preprotein translocase subunit SecY (COG0201): VP_RS01355 (WP_005481401.1, 444 aa)
- Srp, Signal recognition particle GTPase Srp/Ffh (COG0541): VP_RS12290 (WP_005462555.1, 460 aa)
- FtsY, Signal recognition particle GTPase FtsY (COG0552): VP_RS14635 (WP_005481951.1, 405 aa)
- YidC, Membrane protein insertase Oxa1/YidC/SpoIIIJ (COG0706): VP_RS00015 (WP_005458471.1, 540 aa)
Not found in this genome: Oxa1 (COG1422)
